Cholesterol biosynthesis in Thamnophis sirtalis

Class: Steroid biosynthesis. Proteins placed by automatic annotation (unreviewed entries).

Member: Delta(14)-sterol reductase (EC 1.3.1.70). Genes: TM7SF2 (A0A6I9YGL0)
  4,4-dimethyl-5alpha-cholesta-8,24-dien-3beta-ol + NADP(+) = 4,4-dimethyl-5alpha-cholesta-8,14,24-trien-3beta-ol + NADPH + H(+) [RHEA:18561]
Member: diphosphomevalonate decarboxylase (EC 4.1.1.33). Genes: MVD (A0A6I9YG20)
  (R)-5-diphosphomevalonate + ATP = isopentenyl diphosphate + ADP + CO2 + phosphate [RHEA:23732]
Member: Delta(14)-sterol reductase (EC 1.3.1.70). Genes: LBR (A0A6I9YCU9)
  5alpha-cholest-8,14-dien-3beta-ol + NADPH + H(+) = 5alpha-cholest-8-en-3beta-ol + NADP(+) [RHEA:46456]
  4,4-dimethyl-8,14-cholestadien-3beta-ol + NADPH + H(+) = 4,4-dimethyl-5alpha-cholest-8-en-3beta-ol + NADP(+) [RHEA:46812]
  4,4-dimethyl-5alpha-cholesta-8,24-dien-3beta-ol + NADP(+) = 4,4-dimethyl-5alpha-cholesta-8,14,24-trien-3beta-ol + NADPH + H(+) [RHEA:18561]
